FAD biosynthesis in Methanofollis tationis

Class: Cofactor biosynthesis. Proteins placed by automatic annotation (unreviewed entries).

Sub-pathway: FAD from FMN
Step 1 of 1: FAD synthase (EC 2.7.7.2). Genes: ribL (HWN36_07105, A0A7K4HQ90)
  FMN + ATP + H(+) = FAD + diphosphate [RHEA:17237]
